Organism: Aethionema arabicum
Source: PlantRegMap
Method: promoter motif matches that lie in conserved elements or pass the FunTFBS conservation filter

Targets with a functional binding site (FunTFBS) (28):
AA12G00136 AA1077G00001 AA20G00107 AA53G01088 AA8G00021 AA27G00211 AA21G00149 AA33G00180 AA21G00141 AA20G00110 AA8G00020 AA53G00884 AA33G00191 AA32G00890 AA20G00108 AA20G00109 AA78G00043 AA40G00154 AA32G00657 AA12G00116 AA123G00064 AA123G00112 AA46G00190 AA2G00048 AA12G00035
AA21G00003 AA5G00045 AA39G00431

Targets with a motif in a conserved element (148):
AA102G00174 AA102G00221 AA102G00289 AA103G00001 AA108G00004 AA10G00141 AA10G00142 AA10G00264 AA10G00294 AA10G00299 AA10G00300 AA10G00322 AA11G00065 AA12G00043 AA12G00177 AA14G00057 AA1576G00001 AA15G00035 AA16G00066 AA18G00130 AA18G00175 AA18G00176 AA18G00230 AA19G00110 AA19G00140
AA19G00253 AA19G00258 AA1G00014 AA1G00098 AA208G00002 AA218G00006 AA21G00073 AA21G00154 AA21G00270 AA21G00366 AA25G00090 AA26G00170 AA26G00349 AA26G00379 AA26G00427 AA26G00535 AA26G00570 AA26G00582 AA26G00683 AA26G00706 AA26G00773 AA27G00189 AA29G00004 AA29G00022 AA29G00300
AA29G00301 AA2G00223 AA31G00351 AA31G00485 AA31G00539 AA31G00658 AA31G00893 AA32G00124 AA32G00219 AA32G00490 AA32G00511 AA32G00746 AA32G00973 AA32G01045 AA32G01110 AA32G01196 AA33G00182 AA37G00015 AA37G00107 AA37G00109 AA39G00016 AA39G00111 AA39G00169 AA39G00216 AA39G00323
AA39G00418 AA39G00446 AA39G00523 AA39G00683 AA3G00116 AA3G00136 AA3G00137 AA40G00215 AA40G00586 AA43G00008 AA44G00373 AA44G00378 AA44G00474 AA44G00501 AA44G00556 AA44G00695 AA46G00122 AA46G00215 AA46G00216 AA48G00021 AA49G00041 AA4G00062 AA4G00199 AA528G00004 AA52G00017
AA53G00673 AA53G00935 AA53G01209 AA53G01285 AA53G01329 AA549G00002 AA54G00150 AA54G00355 AA56G00080 AA57G00064 AA57G00073 AA57G00363 AA60G00079 AA60G00222 AA61G00507 AA61G00549 AA61G00641 AA61G00672 AA62G00050 AA65G00234 AA65G00248 AA66G00016 AA67G00016 AA6G00240 AA70G00030
AA72G00024 AA743G00001 AA78G00026 AA78G00027 AA79G00013 AA7G00118 AA81G00020 AA81G00069 AA87G00042 AA87G00319 AA87G00344 AA87G00369 AA8G00042 AA8G00064 AA8G00103 AA8G00115 AA8G00239 AA8G00246 AA8G00279 AA8G00353 AA93G00030 AA93G00099 AA9G00135

Regulon: AA40G00449 targets
